UMP biosynthesis via de novo pathway in Lachnoclostridium phytofermentans ISDg

Class: Pyrimidine metabolism. Proteins placed by automatic annotation (unreviewed entries).

Sub-pathway: (S)-dihydroorotate from bicarbonate
Step 1 of 3: carbamoyl-phosphate synthase (glutamine-hydrolyzing) (EC 6.3.5.5); glutaminase (EC 3.5.1.2). Genes: carA (Cphy_0540, A9KI93)
  hydrogencarbonate + L-glutamine + 2 ATP + H2O = carbamoyl phosphate + L-glutamate + 2 ADP + phosphate + 2 H(+) [RHEA:18633]
  L-glutamine + H2O = L-glutamate + NH4(+) [RHEA:15889]
Step 3 of 3: dihydroorotase (EC 3.5.2.3). Genes: pyrC (Cphy_0881, A9KLD8)
  (S)-dihydroorotate + H2O = N-carbamoyl-L-aspartate + H(+) [RHEA:24296]

Sub-pathway: UMP from orotate
Step 2 of 2: orotidine-5'-phosphate decarboxylase (EC 4.1.1.23). Genes: pyrF (Cphy_0882, A9KLD9)
  orotidine 5'-phosphate + H(+) = UMP + CO2 [RHEA:11596]

Not placed at a step:
Other members. Genes: pyrK (Cphy_2287, A9KKR6)
